A KEGG organism pathway
Organism: Thermus brevis PS18
Derived from the reference map by orthology, which does not show that the pathway is active here.
Only part of this genome's gene assignments is listed here.

## Reactions
- N-Acetyl-alpha-D-glucosamine 1-phosphate => UDP-N-acetyl-alpha-D-glucosamine. UTP + N-Acetyl-alpha-D-glucosamine 1-phosphate <=> Diphosphate + UDP-N-acetyl-alpha-D-glucosamine (R00416, EC 2.7.7.23). Catalysed by bifunctional UDP-N-acetylglucosamine pyrophosphorylase / glucosamine-1-phosphate N-acetyltransferase: glmU (KQ693_01405).

Name of this pathway: O-Antigen nucleotide sugar biosynthesis - Thermus brevis PS18
KEGG pathway tbf00541
Class: Metabolism > Glycan biosynthesis and metabolism
